Organism: Coffea canephora
Source: MapMan bin assignment (PLAZA 5.0)

Genes assigned to this bin (3):
- Cc08_g09850
- Cc05_g11560
- Cc04_g02640

MapMan bin: Chromatin organisation > DNA methylation > RNA-directed DNA methylation (RdDM) pathway > RNA polymerase-IV-positioning factor (SHH)
Identifier: 12.5.1.7
Parent bin: Chromatin organisation > DNA methylation > RNA-directed DNA methylation (RdDM) pathway
